Methionine Metabolism in Leeuwenhoekiella blandensis MED217
Subsystem of EMBL GEMs Leeuwenhoekiella blandensis MED217, a genome-scale metabolic model of Leeuwenhoekiella blandensis MED217. It holds 19 reactions and 12 genes.
The model file names no subsystems; reactions are grouped by the subsystem or pathway that their identifiers have in BiGG, VMH, KEGG or MetaCyc, so a group may be only a fragment of its pathway.

- Acetyl-CoA + L-Homoserine <=> CoA + O Acetyl L homoserine in the cytosol. Homoserine O trans acetylase (EC 2.3.1.31), no gene assigned.
- Hydrogen sulfide + O Acetyl L homoserine => Acetate + H+ + L-Homocysteine in the cytosol. O acetylhomoserine  thiol  lyase (EC 2.5.1.49), encoded by MED217_RS00450 [WP_009778487_1].
- S-Adenosyl-L-homocysteine + H2O <=> Adenosine + L-Homocysteine in the cytosol. Adenosylhomocysteinase (EC 3.3.1.1), encoded by ahcY [WP_009778569_1].
- L-Homocysteine + L-Serine => L-Cystathionine + H2O in the cytosol. Cystathionine beta synthase (EC 4.2.1.22), encoded by MED217_RS11680 [WP_009780734_1] or MED217_RS13955 [WP_009781183_1].
- L-Cystathionine + H2O => 2-Oxobutanoate + L-Cysteine + Ammonium in the cytosol. Cystathionine g lyase (EC 4.4.1.1), encoded by MED217_RS00450 [WP_009778487_1].
- L-Cysteine + O Acetyl L homoserine => Acetate + L-Cystathionine + H+ in the cytosol. Metb1 (EC 2.5.1.48), encoded by MED217_RS00450 [WP_009778487_1].
- L-Cysteine + O-Succinyl-L-homoserine => L-Cystathionine + H+ + Succinate in the cytosol. O-succinylhomoserine lyase (L-cysteine) (EC 2.5.1.48), encoded by MED217_RS00450 [WP_009778487_1] or (MED217_RS00450 [WP_009778487_1] and MED217_RS02015 [WP_009778804_1]).
- 5-Methyltetrahydrofolate + L-Homocysteine => H+ + L-Methionine + 5,6,7,8-Tetrahydrofolate in the cytosol. Methionine synthase (EC 2.1.1.13), encoded by metH [WP_009778815_1].
- ATP + H2O + L-Methionine => S-Adenosyl-L-methionine + Phosphate + Diphosphate in the cytosol. Methionine adenosyltransferase (EC 2.5.1.6), encoded by metK [WP_009778801_1].
- S-Adenosyl-L-methionine + Cytosine <=> S-Adenosyl-L-homocysteine + H+ + 5-Methylcytosine in the cytosol. Cytosine 5 methyltransferase (EC 2.1.1.37), encoded by MED217_RS14800 [WP_009781357_1].
- H2O + L-Methionine => 2-Oxobutanoate + Ammonium + Methanethiol in the cytosol. Methionine g lyase (EC 4.4.1.11), encoded by MED217_RS02015 [WP_009778804_1] or WP_009780546.1.
- Hydrogen peroxide + L-Methionine => H2O + L-Methionine Sulfoxide in the cytosol. Methionine oxidation (spontaneous), spontaneous (no gene).
- L-Methionine Sulfoxide + Reduced thioredoxin => H2O + L-Methionine + Oxidized thioredoxin in the cytosol. L-methionine-S-oxide reductase (EC 1.8.4.14), encoded by msrA [WP_009780611_1] or msrA [WP_009781304_1] or (trxA [WP_009778737_1] and msrA [WP_009780611_1]) or (trxA [WP_009779384_1] and msrA [WP_009780611_1]).
- Hydrogen peroxide + L-Methionine => H2O + L-methionine-R-sulfoxide in the cytosol. Methionine oxidation 2 (spontaneous), spontaneous (no gene).
- L-methionine-R-sulfoxide + Reduced thioredoxin => H2O + L-Methionine + Oxidized thioredoxin in the cytosol. L-methionine-R-sulfoxide reductase (EC 1.8.4.14), encoded by msrB [WP_009779822_1] or (trxA [WP_009778737_1] and msrB [WP_009779822_1]) or (trxA [WP_009779384_1] and msrB [WP_009779822_1]).
- 5-Methyltetrahydrofolate + L-Homocysteine => L-Methionine + 5,6,7,8-Tetrahydrofolate in the cytosol. METS (EC 2.1.1.13), encoded by metH [WP_009778815_1].
- L-Homoserine + Succinyl-CoA => CoA + O-Succinyl-L-homoserine in the cytosol. Homoserine O-succinyltransferase (EC 2.3.1.46), no gene assigned.
- Hydrogen sulfide + O-Succinyl-L-homoserine => H+ + L-Homocysteine + Succinate in the cytosol. O-succinylhomoserine lyase (H2S) (EC 2.5.1.48), encoded by MED217_RS00450 [WP_009778487_1].
- H2O + O-Succinyl-L-homoserine => 2-Oxobutanoate + H+ + Ammonium + Succinate in the cytosol. O succinylhomoserine lyase  elimination   reversible (EC 4.2.99.9), encoded by MED217_RS00450 [WP_009778487_1] or (MED217_RS00450 [WP_009778487_1] and MED217_RS02015 [WP_009778804_1]).